L-serine biosynthesis in Flavisolibacter ginsenosidimutans

Class: Amino-acid biosynthesis. Proteins placed by automatic annotation (unreviewed entries).

Sub-pathway: L-serine from 3-phospho-D-glycerate
Step 1 of 3: phosphoglycerate dehydrogenase (EC 1.1.1.95); 2-oxoglutarate reductase (EC 1.1.1.399). Genes: serA (FSB75_03420, A0A5B8UFX1)
  (2R)-3-phosphoglycerate + NAD(+) = 3-phosphooxypyruvate + NADH + H(+) [RHEA:12641]
  (R)-2-hydroxyglutarate + NAD(+) = 2-oxoglutarate + NADH + H(+) [RHEA:49612]
Step 2 of 3: phosphoserine transaminase (EC 2.6.1.52). Genes: serC (FSB75_15420, A0A5B8UKZ3)
  O-phospho-L-serine + 2-oxoglutarate = 3-phosphooxypyruvate + L-glutamate [RHEA:14329]
  4-(phosphooxy)-L-threonine + 2-oxoglutarate = (R)-3-hydroxy-2-oxo-4-phosphooxybutanoate + L-glutamate [RHEA:16573]
